A KEGG organism pathway
Organism: Polymorphum gilvum (Prokaryotes > Bacteria > Alphaproteobacteria > Polymorphum)
Derived from the reference map by orthology, which does not show that the pathway is active here.

Reactions
D-Glucose 1-phosphate => UDP-glucose. UTP + D-Glucose 1-phosphate <=> Diphosphate + UDP-glucose (R00289, EC 2.7.7.9). Catalysed by UTP--glucose-1-phosphate uridylyltransferase: SL003B_2229.
D-Glucose 1-phosphate <=> D-Glucose 6-phosphate (R08639, EC 5.4.2.2). Catalysed by phosphomannomutase / phosphoglucomutase: SL003B_3676.
D-Glucose 1-phosphate => CDP-glucose. CTP + D-Glucose 1-phosphate <=> Diphosphate + CDP-glucose (R00956, EC 2.7.7.33). Catalysed by glucose-1-phosphate cytidylyltransferase: rfbF (SL003B_4275).
D-Glucose => D-Glucose 6-phosphate. ATP + D-Glucose <=> ADP + D-Glucose 6-phosphate (R00299, EC 2.7.1.2). Catalysed by glucokinase: glk (SL003B_3698).
D-Glucose 6-phosphate <=> D-Fructose 6-phosphate (R00771, EC 5.3.1.9). Catalysed by glucose-6-phosphate isomerase: pgi (SL003B_1438).
UDP-glucose + D-Glucose 6-phosphate => alpha,alpha'-Trehalose 6-phosphate. UDP-glucose + alpha-D-Glucose 6-phosphate <=> UDP + alpha,alpha'-Trehalose 6-phosphate (R02737, EC 2.4.1.15). Catalysed by trehalose 6-phosphate synthase: SL003B_0755.
alpha,alpha'-Trehalose 6-phosphate => alpha,alpha-Trehalose. alpha,alpha'-Trehalose 6-phosphate + H2O <=> alpha,alpha-Trehalose + Orthophosphate (R02778, EC 3.1.3.12). Catalysed by trehalose 6-phosphate phosphatase: SL003B_0753.
Cellulose => Cellodextrin. Cellulose + H2O <=> Cellulose + Cellodextrin (R11307, EC 3.2.1.4). Catalysed by endoglucanase: SL003B_3916.
Cellodextrin <=> Cellobiose (R11308, EC 3.2.1.4). Catalysed by endoglucanase: SL003B_3916.
Maltose => D-Glucose. Maltose + H2O <=> 2 D-Glucose (R00028, EC 3.2.1.20). Catalysed by alpha-glucosidase: SL003B_3202.
Sucrose => D-Glucose + D-Fructose. Sucrose + H2O <=> D-Fructose + D-Glucose (R00801, EC 3.2.1.20). Catalysed by alpha-glucosidase: SL003B_3202.
D-Fructose => D-Fructose 6-phosphate. ATP + D-Fructose <=> ADP + D-Fructose 6-phosphate (R00760, EC 2.7.1.4). Catalysed by fructokinase: SL003B_2652.

The pathway described above: Starch and sucrose metabolism - Polymorphum gilvum
KEGG pathway pgv00500
Class: Metabolism > Carbohydrate metabolism
